# Fatty acid biosynthesis - Kocuria sp. KD4
KEGG pathway kod00061
Organism: Kocuria sp. KD4 (Prokaryotes > Bacteria > Actinomycetota > Kocuria)
The steps and any description are KEGG's general ones. This genome's genes are matched to them by orthology.
Class: Metabolism > Lipid metabolism

[Fatty acid biosynthesis, initiation (module M00082, partly present)]
Step 1: Acetyl-CoA <=> Malonyl-CoA. ATP + Acetyl-CoA + HCO3- <=> ADP + Orthophosphate + Malonyl-CoA (R00742, EC 6.4.1.2). Catalysed by acetyl-CoA/propionyl-CoA/long-chain acyl-CoA carboxylase, biotin carboxylase, biotin carboxyl carrier protein: HBK84_09025, HBK84_11435.
Step 2: Malonyl-CoA => Malonyl-[acyl-carrier protein]. Malonyl-CoA + Acyl-carrier protein <=> CoA + Malonyl-[acyl-carrier protein] (R01626, EC 2.3.1.39). Catalysed by [acyl-carrier-protein] S-malonyltransferase: HBK84_05590.
Step 3: From the substrate of step 1: Acetyl-CoA => Acetyl-[acyl-carrier protein]. Reaction R01624. No gene is listed for this step.
Step 4: Acetyl-[acyl-carrier protein] + Malonyl-[acyl-carrier protein] => Acetoacetyl-[acp]. Acetyl-[acyl-carrier protein] + Malonyl-[acyl-carrier protein] <=> Acetoacetyl-[acp] + CO2 + Acyl-carrier protein (R04355, EC 2.3.1.179). Catalysed by 3-oxoacyl-[acyl-carrier-protein] synthase II: HBK84_05575.
  Alternative to steps 3-4: Acetyl-CoA + Malonyl-[acyl-carrier protein] => Acetoacetyl-[acp]. Acetyl-CoA + Malonyl-[acyl-carrier protein] <=> Acetoacetyl-[acp] + CoA + CO2 (R10707, EC 2.3.1.180). Catalysed by 3-oxoacyl-[acyl-carrier-protein] synthase III: HBK84_05585.

[Further reactions]
  Acetoacetyl-[acp] <=> (3R)-3-Hydroxybutanoyl-[acyl-carrier protein]. (3R)-3-Hydroxybutanoyl-[acyl-carrier protein] + NADP+ <=> Acetoacetyl-[acp] + NADPH + H+ (R04533, EC 1.1.1.100). Catalysed by 3-oxoacyl-[acyl-carrier protein] reductase: HBK84_00920, fabG (HBK84_06525), HBK84_08910, HBK84_11390, HBK84_11615.
  Butyryl-[acp] + Malonyl-[acyl-carrier protein] => 3-Oxohexanoyl-[acp]. Butyryl-[acp] + Malonyl-[acyl-carrier protein] <=> 3-Oxohexanoyl-[acp] + CO2 + Acyl-carrier protein (R04952, EC 2.3.1.179). Catalysed by 3-oxoacyl-[acyl-carrier-protein] synthase II: HBK84_05575.
  3-Oxohexanoyl-[acp] <=> (3R)-3-Hydroxyhexanoyl-[acyl-carrier protein]. (3R)-3-Hydroxyhexanoyl-[acyl-carrier protein] + NADP+ <=> 3-Oxohexanoyl-[acp] + NADPH + H+ (R04953, EC 1.1.1.100). Catalysed by 3-oxoacyl-[acyl-carrier protein] reductase: HBK84_00920, fabG, HBK84_08910, HBK84_11390, HBK84_11615.
  Hexanoyl-[acp] + Malonyl-[acyl-carrier protein] => 3-Oxooctanoyl-[acp]. Hexanoyl-[acp] + Malonyl-[acyl-carrier protein] <=> 3-Oxooctanoyl-[acp] + CO2 + Acyl-carrier protein (R04957, EC 2.3.1.179). Catalysed by 3-oxoacyl-[acyl-carrier-protein] synthase II: HBK84_05575.
  3-Oxooctanoyl-[acp] <=> (3R)-3-Hydroxyoctanoyl-[acyl-carrier protein]. (3R)-3-Hydroxyoctanoyl-[acyl-carrier protein] + NADP+ <=> 3-Oxooctanoyl-[acp] + NADPH + H+ (R04536, EC 1.1.1.100). Catalysed by 3-oxoacyl-[acyl-carrier protein] reductase: HBK84_00920, fabG, HBK84_08910, HBK84_11390, HBK84_11615.
  Octanoyl-[acp] + Malonyl-[acyl-carrier protein] => 3-Oxodecanoyl-[acp]. Octanoyl-[acp] + Malonyl-[acyl-carrier protein] <=> 3-Oxodecanoyl-[acp] + CO2 + Acyl-carrier protein (R04960, EC 2.3.1.179). Catalysed by 3-oxoacyl-[acyl-carrier-protein] synthase II: HBK84_05575.
  3-Oxodecanoyl-[acp] <=> (3R)-3-Hydroxydecanoyl-[acyl-carrier protein]. (3R)-3-Hydroxydecanoyl-[acyl-carrier protein] + NADP+ <=> 3-Oxodecanoyl-[acp] + NADPH (R04534, EC 1.1.1.100). Catalysed by 3-oxoacyl-[acyl-carrier protein] reductase: HBK84_00920, fabG, HBK84_08910, HBK84_11390, HBK84_11615.
  Decanoyl-[acp] + Malonyl-[acyl-carrier protein] => 3-Oxododecanoyl-[acp]. Decanoyl-[acp] + Malonyl-[acyl-carrier protein] <=> 3-Oxododecanoyl-[acp] + CO2 + Acyl-carrier protein (R04963, EC 2.3.1.179). Catalysed by 3-oxoacyl-[acyl-carrier-protein] synthase II: HBK84_05575.
  3-Oxododecanoyl-[acp] <=> (3R)-3-Hydroxydodecanoyl-[acyl-carrier protein]. (3R)-3-Hydroxydodecanoyl-[acyl-carrier protein] + NADP+ <=> 3-Oxododecanoyl-[acp] + NADPH + H+ (R04964, EC 1.1.1.100). Catalysed by 3-oxoacyl-[acyl-carrier protein] reductase: HBK84_00920, fabG, HBK84_08910, HBK84_11390, HBK84_11615.
  Dodecanoyl-[acyl-carrier protein] + Malonyl-[acyl-carrier protein] => 3-Oxotetradecanoyl-[acp]. Dodecanoyl-[acyl-carrier protein] + Malonyl-[acyl-carrier protein] <=> 3-Oxotetradecanoyl-[acp] + CO2 + Acyl-carrier protein (R04726, EC 2.3.1.179). Catalysed by 3-oxoacyl-[acyl-carrier-protein] synthase II: HBK84_05575.
  3-Oxotetradecanoyl-[acp] <=> (3R)-3-Hydroxytetradecanoyl-[acyl-carrier protein]. (3R)-3-Hydroxytetradecanoyl-[acyl-carrier protein] + NADP+ <=> 3-Oxotetradecanoyl-[acp] + NADPH + H+ (R04566, EC 1.1.1.100). Catalysed by 3-oxoacyl-[acyl-carrier protein] reductase: HBK84_00920, fabG, HBK84_08910, HBK84_11390, HBK84_11615.
  Tetradecanoyl-[acp] + Malonyl-[acyl-carrier protein] => 3-Oxohexadecanoyl-[acp]. Tetradecanoyl-[acp] + Malonyl-[acyl-carrier protein] <=> 3-Oxohexadecanoyl-[acp] + CO2 + Acyl-carrier protein (R04968, EC 2.3.1.179). Catalysed by 3-oxoacyl-[acyl-carrier-protein] synthase II: HBK84_05575.
  3-Oxohexadecanoyl-[acp] <=> (3R)-3-Hydroxypalmitoyl-[acyl-carrier protein]. (3R)-3-Hydroxypalmitoyl-[acyl-carrier protein] + NADP+ <=> 3-Oxohexadecanoyl-[acp] + NADPH + H+ (R04543, EC 1.1.1.100). Catalysed by 3-oxoacyl-[acyl-carrier protein] reductase: HBK84_00920, fabG, HBK84_08910, HBK84_11390, HBK84_11615.
  Hexadecanoic acid => Palmitoyl-CoA. ATP + Hexadecanoic acid + CoA <=> AMP + Palmitoyl-CoA + Diphosphate (R01280, EC 6.2.1.3). Catalysed by long-chain-fatty-acid---CoA ligase: HBK84_01870, HBK84_07940, HBK84_08280.
  Acyl-[acyl-carrier protein] + Malonyl-[acyl-carrier protein] => 3-Oxoacyl-[acyl-carrier protein]. Acyl-[acyl-carrier protein] + Malonyl-[acyl-carrier protein] <=> 3-Oxoacyl-[acyl-carrier protein] + CO2 + Acyl-carrier protein (R02768, EC 2.3.1.179). Catalysed by 3-oxoacyl-[acyl-carrier-protein] synthase II: HBK84_05575.
  3-Oxoacyl-[acyl-carrier protein] <=> (3R)-3-Hydroxyacyl-[acyl-carrier protein]. (3R)-3-Hydroxyacyl-[acyl-carrier protein] + NADP+ <=> 3-Oxoacyl-[acyl-carrier protein] + NADPH + H+ (R02767, EC 1.1.1.100). Catalysed by 3-oxoacyl-[acyl-carrier protein] reductase: HBK84_00920, fabG, HBK84_08910, HBK84_11390, HBK84_11615.
  Hexadecanoyl-[acp] + Malonyl-[acyl-carrier protein] => 3-Oxostearoyl-[acp]. Hexadecanoyl-[acp] + Malonyl-[acyl-carrier protein] <=> 3-Oxostearoyl-[acp] + Acyl-carrier protein + CO2 (R07762, EC 2.3.1.179). Catalysed by 3-oxoacyl-[acyl-carrier-protein] synthase II: HBK84_05575.
  3-Oxostearoyl-[acp] <=> (3R)-3-Hydroxyoctadecanoyl-[acyl-carrier protein]. 3-Oxostearoyl-[acp] + NADPH + H+ <=> (3R)-3-Hydroxyoctadecanoyl-[acyl-carrier protein] + NADP+ (R07763, EC 1.1.1.100). Catalysed by 3-oxoacyl-[acyl-carrier protein] reductase: HBK84_00920, fabG, HBK84_08910, HBK84_11390, HBK84_11615.
  Long-chain fatty acid => Long-chain acyl-CoA. ATP + Long-chain fatty acid + CoA <=> AMP + Diphosphate + Long-chain acyl-CoA (R00390, EC 6.2.1.3). Catalysed by long-chain-fatty-acid---CoA ligase: HBK84_01870, HBK84_07940, HBK84_08280.

[Other genes on the map]
  HBK84_05580: acyl carrier protein [K02078]

[Modules complete in this genome]
  beta-Oxidation, acyl-CoA synthesis (M00086)
